Glutathione biosynthesis in Altererythrobacter ishigakiensis

Class: Sulfur metabolism. Proteins placed by automatic annotation (unreviewed entries).

Sub-pathway: glutathione from L-cysteine and L-glutamate
Step 2 of 2: glutathione synthase (EC 6.3.2.3). Genes: gshB (JN10_1680, A0A562UWQ9)
  gamma-L-glutamyl-L-cysteine + glycine + ATP = glutathione + ADP + phosphate + H(+) [RHEA:13557]
